Glyoxylate cycle in Pseudothauera nasutitermitis

Class: Carbohydrate metabolism. Proteins placed by automatic annotation (unreviewed entries).

Sub-pathway: (S)-malate from isocitrate
Step 2 of 2: malate synthase (EC 2.3.3.9). Genes: E6C76_09950 (A0A4S4B061)
  glyoxylate + acetyl-CoA + H2O = (S)-malate + CoA + H(+) [RHEA:18181]
